L-homocysteine biosynthesis in Roseobacter litoralis Och 149

Class: Amino-acid biosynthesis. Proteins placed by automatic annotation (unreviewed entries).

Sub-pathway: L-homocysteine from S-adenosyl-L-homocysteine
Step 1 of 1: adenosylhomocysteinase (EC 3.13.2.1). Genes: ahcY (RLO149_c041390, F7ZGB9)
  S-adenosyl-L-homocysteine + H2O = L-homocysteine + adenosine [RHEA:21708]
